SMARCA4: predicted functional interactions
Reactome functional interaction network. Organism: Homo sapiens.

SMARCA4 has a predicted functional interaction (classifier score) with ACTG1 (0.97), ADNP (0.93), ARID4B (0.89), ASF1A (0.95), ATF3 (0.91), ATM (0.89), ATXN10 (0.88), BAZ1B (0.95), BLM (0.88), BPTF (0.92), BRCA1 (0.90), BRD4 (0.89), CAND1 (0.88), CARM1 (0.89), CDC5L (0.88), CDX2 (0.91), CHAF1A (0.94), CHD7 (0.91), CHD8 (0.89), CLN5 (0.92), CREB1 (0.91), CSNK1E (0.89), CSNK2A1 (0.88), CUL3 (0.89), CUL4A (0.93), DDX18 (0.90), DDX3X (0.89), DEK (0.88), E4F1 (0.89), EED (0.91), ELOC (0.89), EP400 (0.93), ERCC6 (0.92), EWSR1 (0.90), EZH2 (0.91), FMR1 (0.91), FUS (0.89), GATA1 (0.94), GATA2 (0.89), GATA4 (0.94), GATAD2B (0.89), H2AC18 (0.90), H2AX (0.90), H2AZ1 (0.96), HDAC3 (0.95), HMGA1 (0.88), HMGB1 (0.89), HNF4A (0.91), HNRNPC (0.88), HSF1 (0.89), HSF4 (0.89), HSP90B1 (0.88), IKZF1 (0.91), ILF3 (0.89), INO80 (0.90), JUN (0.89), KDM1A (0.89), KDM6A (0.96), KDM6B (0.89), KIF14 (0.88), KLF4 (0.91), LMNB1 (0.88), MACROH2A1 (0.96), MED17 (0.96), MED6 (0.92), MYOD1 (0.91), MYOG (0.91), NCOR1 (0.88), NCOR2 (0.88), NONO (0.93), NOTCH1 (0.91), NSD3 (0.89), PARP1 (0.95), PAX6 (0.91), POLR2A (0.99), PSME3 (0.91), RB1 (0.91), RBPJ (0.91), RCOR1 (0.89), RPA1 (0.93), RPS6KA5 (0.91), RUVBL1 (0.90), RUVBL2 (0.90), SF3B3 (0.93), SIN3A (0.96), SIN3B (0.89), SMARCA1 (0.97), SMARCA5 (0.96), SMARCAD1 (0.93), SOX2 (0.91), SP1 (0.91), SRCAP (0.98), SREBF1 (0.91), SRF (0.92), SSRP1 (0.96), STAT3 (0.88), SUPT16H (0.95), SUZ12 (0.92), TAF10 (0.88), TAF15 (0.91), TAF6 (0.90), TBX5 (0.91), TERF2IP (0.89), TNIP1 (0.89), TOP1 (0.91), TOP2A (0.96), TOPBP1 (0.93), TRIM28 (0.96), TRIM33 (0.92), TRRAP (0.93), UBN1 (0.89), XRCC6 (0.92), YWHAZ (0.88), ZMYND8 (0.89).